Protoporphyrin-IX biosynthesis in Primorskyibacter flagellatus

Class: Porphyrin-containing compound metabolism. Proteins placed by automatic annotation (unreviewed entries).

Sub-pathway: 5-aminolevulinate from glycine
Step 1 of 1: 5-aminolevulinate synthase (EC 2.3.1.37). Genes: SAMN06295998_10140 (A0A1W1YWX2)
  succinyl-CoA + glycine + H(+) = 5-aminolevulinate + CO2 + CoA [RHEA:12921]

Sub-pathway: coproporphyrinogen-III from 5-aminolevulinate
Step 1 of 4: porphobilinogen synthase (EC 4.2.1.24). Genes: SAMN06295998_101354 (A0A1W1Z8Z4)
  2 5-aminolevulinate = porphobilinogen + 2 H2O + H(+) [RHEA:24064]
Step 2 of 4: hydroxymethylbilane synthase (EC 2.5.1.61). Genes: hemC (SAMN06295998_10688, A0A1W2C6M1)
  4 porphobilinogen + H2O = hydroxymethylbilane + 4 NH4(+) [RHEA:13185]
Step 4 of 4: uroporphyrinogen decarboxylase (EC 4.1.1.37). Genes: hemE (SAMN06295998_10689, A0A1W2C702)
  uroporphyrinogen III + 4 H(+) = coproporphyrinogen III + 4 CO2 [RHEA:19865]

Sub-pathway: protoporphyrin-IX from protoporphyrinogen-IX
Step 1 of 1. Genes: SAMN06295998_102491 (A0A1W2A6Q4)
  protoporphyrinogen IX + 3 A = protoporphyrin IX + 3 AH2 [RHEA:62000]
